Amino acid metabolism > biosynthesis > glutamate family > glutamate-derived amino acids > proline > alternative pathway
Davidia involucrata, MapMan bin assignment (PLAZA 5.0)

Identifier: 4.1.1.1.4.2
Parent bin: Amino acid metabolism > biosynthesis > glutamate family > glutamate-derived amino acids > proline
Child terms with annotated genes: Amino acid metabolism > biosynthesis > glutamate family > glutamate-derived amino acids > proline > alternative pathway > ornithine aminotransferase (2)

Amino acid metabolism > biosynthesis > glutamate family > glutamate-derived amino acids > proline > alternative pathway > ornithine aminotransferase (2):
Dinv21557, Dinv32232
